# PVRIG
Organism: Pan troglodytes

Ligands in cell-cell communication lists:
- NECTIN2: listed by ConnectomeDB2025; inferred from the human pair; PMID 26755705, 30659054, 33147937